Organism: Chimaeribacter coloradensis. Proteins placed by automatic annotation (unreviewed entries).

Sub-pathway: ppGpp from GDP
Step 1 of 1: guanosine-3',5'-bis(diphosphate) 3'-diphosphatase (EC 3.1.7.2). Genes: CYR32_14870 (A0A2N5DYK3)
  guanosine 3',5'-bis(diphosphate) + H2O = GDP + diphosphate + H(+) [RHEA:14253]

Sub-pathway: ppGpp from GTP
Step 2 of 2: guanosine-5'-triphosphate,3'-diphosphate diphosphatase (EC 3.6.1.40). Genes: gppA (CYR32_18590, A0A2N5DUN2)
  guanosine 3'-diphosphate 5'-triphosphate + H2O = guanosine 3',5'-bis(diphosphate) + phosphate + H(+) [RHEA:13073]

Pathway: ppGpp biosynthesis (purine metabolism) in Chimaeribacter coloradensis.
